Organism: Parapontixanthobacter aurantiacus. Proteins placed by automatic annotation (unreviewed entries).

Sub-pathway: (R)-pantoate from 3-methyl-2-oxobutanoate
Step 1 of 2: 3-methyl-2-oxobutanoate hydroxymethyltransferase (EC 2.1.2.11). Genes: panB (GRI38_03895, A0A844ZB72)
  (6R)-5,10-methylene-5,6,7,8-tetrahydrofolate + 3-methyl-2-oxobutanoate + H2O = 2-dehydropantoate + (6S)-5,6,7,8-tetrahydrofolate [RHEA:11824]

Sub-pathway: (R)-pantothenate from (R)-pantoate and beta-alanine
Step 1 of 1: pantoate--beta-alanine ligase (AMP-forming) (EC 6.3.2.1). Genes: panC (GRI38_08790, A0A844ZFL6)
  (R)-pantoate + beta-alanine + ATP = (R)-pantothenate + AMP + diphosphate + H(+) [RHEA:10912]

Pathway: (R)-pantothenate biosynthesis (cofactor biosynthesis) in Parapontixanthobacter aurantiacus.
